Organism: Zostera marina
Source: MapMan bin assignment (PLAZA 5.0)

Genes assigned to this bin (5):
Zosma02g06000, Zosma04g26410, Zosma04g26430, Zosma05g07970, Zosma06g19800

MapMan bin: Protein modification > phosphorylation > CMGC protein kinase superfamily > CK-II protein kinase heterodimer > regulatory subunit beta
Identifier: 18.4.3.9.2
Parent bin: Protein modification > phosphorylation > CMGC protein kinase superfamily > CK-II protein kinase heterodimer
